# Mettl25b
Organism: Rattus norvegicus (translated from human by orthology)
Evidence: text mining, prediction, high-throughput screens or automatic expansion of pathway diagrams; not curated as such by hand
Identifier: Q6AYG0
Protein name: Methyltransferase-like protein 25B

Text-mined or predicted regulation:
1. Transcription factors without a cited paper, each regulates transcription of Mettl25b: A6IQQ6 [ReMap, DoRothEA confidence D]; A6JL60, Rad21, Spi1 [ENCODE-proximal]; E2f4 [PAZAR, DoRothEA confidence D]; Ets1 [JASPAR, PAZAR, DoRothEA confidence C]